Clusters of the STRING functional association network
Organism: Cicer arietinum

Mixed, incl. Cysteine peptidase, asparagine active site, and Bax inhibitor 1-related: LOC101489235, LOC101492035, LOC101513864, LOC101493197, LOC101501294, LOC101496558, LOC101510945, LOC101495035, LOC101512575, LOC101508198, LOC101511876, LOC101511548
Mixed, incl. Bet v I type allergen, and Cysteine peptidase, asparagine active site: LOC101489235, LOC101492035, LOC101513864, LOC101512575, LOC101511548
Mixed, incl. FKBP-type peptidyl-prolyl cis-trans isomerase, and Regulation of hydrogen peroxide metabolic process: LOC101493980, LOC101499821, LOC101496714, LOC101500925, LOC101501564, LOC101505304, LOC101491206, LOC101502944, LOC101506953, LOC101504360, LOC101499165, LOC101512406, LOC101514460, LOC101491762, LOC101491453, LOC101502879, LOC101499896, LOC101488877, LOC101489438, LOC101501709, LOC101489760, LOC101500128, LOC101495154, LOC101512563, LOC101509977, LOC101504629, LOC101500470, LOC101509777, LOC101503663, LOC101501952, LOC101514965, LOC101508096, LOC101494334, LOC101495070, LOC101497362, LOC101500183, LOC101506269, LOC101490691, LOC101489715, LOC105851770, LOC101498829, LOC101508798, LOC101509219, LOC101501642
Mixed, incl. FKBP-type peptidyl-prolyl cis-trans isomerase, and Zinc finger, NF-X1-type: LOC101493980, LOC101499821, LOC101496714, LOC101500925, LOC101501564, LOC101505304, LOC101502944, LOC101506953, LOC101499165, LOC101512406, LOC101514460, LOC101491762, LOC101502879, LOC101499896, LOC101488877, LOC101501709, LOC101489760, LOC101500128, LOC101495154, LOC101512563, LOC101504629, LOC101500470, LOC101509777, LOC101503663, LOC101501952, LOC101514965, LOC101508096, LOC101494334, LOC101495070, LOC101497362, LOC101506269, LOC101490691, LOC101489715, LOC105851770, LOC101508798, LOC101509219, LOC101501642
Mixed, incl. Aspartyl protease, and PTR2 family proton/oligopeptide symporter, conserved site: LOC101488747, LOC101504914, LOC101493973, LOC101505805, LOC101499205, LOC101503011, LOC101489039, LOC101491142, LOC101495232, LOC101513390, LOC101515245, LOC101488647, LOC101503308, LOC101496679, LOC101499195, LOC101494623, LOC101510742, LOC101500643, LOC101512090, LOC101495687
Mixed, incl. Saposin-like, and Leucine-rich repeat - CC (cysteine-containing) subfamily: LOC101488747, LOC101504914, LOC101493973, LOC101505805, LOC101499205, LOC101495232, LOC101488647, LOC101503308, LOC101496679, LOC101494623, LOC101510742, LOC101500643, LOC101512090
Mixed, incl. Saposin-like, and Nervous system development: LOC101488747, LOC101505805, LOC101499205, LOC101488647, LOC101496679, LOC101494623
Mixed, incl. FKBP-type peptidyl-prolyl cis-trans isomerase, and Protein kinase, C-terminal: LOC101493980, LOC101496714, LOC101501564, LOC101505304, LOC101502944, LOC101506953, LOC101512406, LOC101491762, LOC101502879, LOC101500128, LOC101495154, LOC101504629, LOC101500470, LOC101503663, LOC101501952, LOC101514965, LOC101508096, LOC101494334, LOC101506269, LOC105851770, LOC101508798, LOC101509219, LOC101501642
Leucine-rich repeat - CC (cysteine-containing) subfamily, and Zinc finger protein CONSTANS-like: LOC101493973, LOC101495232, LOC101503308, LOC101510742, LOC101512090
PTR2 family proton/oligopeptide symporter, conserved site, and CND41-like: LOC101503011, LOC101489039, LOC101491142, LOC101513390, LOC101515245, LOC101499195
FKBP-type peptidyl-prolyl cis-trans isomerase, and Protein kinase, C-terminal: LOC101493980, LOC101496714, LOC101501564, LOC101505304, LOC101506953, LOC101512406, LOC101491762, LOC101502879, LOC101495154, LOC101504629, LOC101503663, LOC101501952, LOC101494334, LOC101509219, LOC101501642
Mixed, incl. Pepsin-like domain, plant, and Phosphatidylinositol 3- and 4-kinase: LOC101494625, LOC101508395, LOC101512782, LOC101491942, LOC101511625, LOC101510446, LOC101491634, LOC101501152, LOC101503039, LOC101510567, LOC101515086, LOC101500325, LOC101506739, LOC101509953, LOC101497317, LOC101497976, LOC101490202, LOC101488915, LOC101503615, LOC101501170, LOC101508346, LOC101510260, LOC101490598, LOC101500449, LOC101515312, LOC101508200
Mixed, incl. Pepsin-like domain, plant, and Phosphatidylethanolamine binding: LOC101494625, LOC101491942, LOC101511625, LOC101510446, LOC101491634, LOC101503039, LOC101510567, LOC101500325, LOC101506739, LOC101509953, LOC101497976, LOC101500449, LOC101508200
Mixed, incl. Protein kinase, C-terminal, and CD28 co-stimulation: LOC101493980, LOC101501564, LOC101505304, LOC101506953, LOC101491762, LOC101503663, LOC101501952, LOC101494334, LOC101509219, LOC101501642
Mixed, incl. Cortical microtubule, transverse to long axis, and Eukaryotic aspartyl protease: LOC101510446, LOC101491634, LOC101510567, LOC101500325, LOC101509953
Protein kinase, C-terminal, and CD28 co-stimulation: LOC101493980, LOC101501564, LOC101506953, LOC101503663, LOC101501952
Mixed, incl. Phosphatidylinositol 3- and 4-kinase, and SET domain-containing protein 9: LOC101508395, LOC101512782, LOC101501152, LOC101497317, LOC101490202, LOC101488915, LOC101503615, LOC101501170, LOC101508346, LOC101490598, LOC101515312
Phosphatidylinositol 3- and 4-kinase, and Eukaryotic aspartyl protease: LOC101508395, LOC101512782, LOC101501152, LOC101488915, LOC101508346, LOC101515312
Ribonuclease T2-like, and Protease inhibitor: LOC101499535, LOC101502102, LOC101513156, LOC101491143, LOC101508683, LOC101514603, LOC101515788, LOC101495153, LOC101491067, LOC101515174, LOC101512177, LOC101512407, LOC105851223, LOC105852331, LOC105852395, AFP-CA, LOC101488450, LOC113787272, LOC113784327, LOC101496567, LOC101498891
Ribonuclease T2, eukaryotic, and Protease inhibitor: LOC101499535, LOC101502102, LOC101495153, LOC101491067, LOC101515174, LOC101512177, LOC105852395, AFP-CA, LOC101488450, LOC101496567, LOC101498891
Ribonuclease T2, eukaryotic, and Protease inhibitor: LOC101499535, LOC101502102, LOC101491067, LOC101512177, AFP-CA
Mixed, incl. Ribonuclease T2, His active site 2, and Small heat shock protein: LOC101513156, LOC101491143, LOC101514603, LOC101515788, LOC113784327
Mixed, incl. dGTPase activity, and S1/P1 nuclease: LOC101502780, LOC101502708, LOC101514729, LOC101507550, LOC101490014, LOC101495224, LOC101505027, LOC101501821, LOC101509319, LOC101508480, LOC101507652, LOC101500810, LOC101515298, LOC101513690, LOC101492428, LOC101497091, LOC101489973, LOC101500662, LOC101510286, LOC101502478, LOC101503697, LOC101500447, LOC101504743, LOC101503017, LOC101503673, LOC101500441
dGTPase activity, and Regulation of gene silencing by RNA: LOC101502708, LOC101507550, LOC101501821, LOC101508480, LOC101489973, LOC101502478, LOC101503697, LOC101504743, LOC101503017, LOC101503673
HD-associated domain, and Zinc/iron permease, fungal/plant: LOC101502708, LOC101507550, LOC101502478, LOC101503017, LOC101503673
Mixed, incl. S1/P1 nuclease, and VCB complex: LOC101502780, LOC101514729, LOC101495224, LOC101505027, LOC101509319, LOC101507652, LOC101500810, LOC101515298, LOC101492428, LOC101497091, LOC101510286, LOC101500447, LOC101500441
Mixed, incl. S1/P1 nuclease, and U2 snRNA binding: LOC101502780, LOC101505027, LOC101509319, LOC101492428, LOC101500441
Mixed, incl. S1/P1 nuclease, and VCB complex: LOC101514729, LOC101495224, LOC101507652, LOC101497091, LOC101510286, LOC101500447
Mixed, incl. Copine, and NADPH dehydrogenase activity: LOC101490959, LOC101511624, LOC101501153, LOC101515749, LOC101503935, LOC101502969, LOC101506641, LOC101489762, LOC101510826, LOC101493441, LOC101497662, LOC101505286, LOC101493907, LOC101499766, LOC101503182, LOC101510342, LOC101512602, LOC101513395, LOC101510881, LOC101514688
Mixed, incl. Copine, and NADPH dehydrogenase activity: LOC101501153, LOC101515749, LOC101503935, LOC101502969, LOC101489762, LOC101510826, LOC101497662, LOC101505286, LOC101493907, LOC101499766, LOC101512602, LOC101513395, LOC101514688
Copine, and Peptidase C13 family: LOC101515749, LOC101489762, LOC101497662, LOC101505286, LOC101493907, LOC101512602
Mixed, incl. Glycosyltransferase 61, and NADPH dehydrogenase activity: LOC101501153, LOC101503935, LOC101510826, LOC101499766, LOC101513395
Mixed, incl. Mature ribosome assembly, and PMR5 N terminal Domain: LOC101490959, LOC101506641, LOC101493441, LOC101503182, LOC101510342
Mixed, incl. Serine carboxypeptidase, and L-amino acid transport: LOC101513079, LOC101490419, LOC101505161, LOC101496888, LOC101499199, LOC101491066, LOC101506907, LOC101501541, LOC101513545, LOC101514639, LOC101492609, LOC101511094, LOC101500490, LOC101511738, LOC101508190, LOC101511515, LOC101488510, LOC101508856, LOC101501797, LOC101492531, LOC101509954, LOC101488769, LOC101489529, LOC101510722, LOC101509745, LOC101496451, LOC101497312, LOC101514380, LOC101490737, LOC101509439, LOC101492117, LOC101499201, LOC101514301, LOC101494730, LOC101492375, LOC101493472, LOC101504438, LOC101503909, LOC101515728, LOC101495189, LOC101501025, LOC101493808, LOC101502627, LOC101506174, LOC101495103, LOC101491018, HSFB2C, LOC101504737, LOC105851168, LOC101489330, LOC105851131, LOC101489005, LOC101501322, LOC101488811, LOC101512909, LOC113786295, LOC101488793, LOC101495127, LOC101490413, LOC101492625
FKBP-type peptidyl-prolyl cis-trans isomerase: LOC101496714, LOC101512406, LOC101502879, LOC101495154, LOC101504629
Serine carboxypeptidase, and Leak channel activity: LOC101490419, LOC101499199, LOC101491066, LOC101506907, LOC101501541, LOC101514639, LOC101511094, LOC101500490, LOC101511738, LOC101511515, LOC101501797, LOC101492531, LOC101488769, LOC101489529, LOC101510722, LOC101497312, LOC101490737, LOC101509439, LOC101499201, LOC101503909, LOC101493808, LOC101502627, LOC101495103, LOC101491018, LOC101504737, LOC105851168, LOC101489330, LOC105851131, LOC101489005, LOC101501322, LOC101488811, LOC101488793, LOC101490413
Serine carboxypeptidase: LOC101499199, LOC101491066, LOC101506907, LOC101501541, LOC101514639, LOC101500490, LOC101511515, LOC101501797, LOC101492531, LOC101488769, LOC101489529, LOC101510722, LOC101497312, LOC101490737, LOC101503909, LOC101493808, LOC101502627, LOC101495103, LOC101491018, LOC101504737, LOC105851168, LOC101489330, LOC105851131, LOC101489005, LOC101488811, LOC101488793, LOC101490413
Serine carboxypeptidase: LOC101491066, LOC101501541, LOC101514639, LOC101501797, LOC101492531, LOC101489529, LOC101490737, LOC101493808, LOC101502627, LOC101495103, LOC101491018, LOC101504737, LOC105851168, LOC101489330, LOC101489005, LOC101488811, LOC101488793, LOC101490413
Serine carboxypeptidase: LOC101491066, LOC101501541, LOC101501797, LOC101492531, LOC101489529, LOC101490737, LOC101502627, LOC101495103, LOC101491018, LOC101504737, LOC105851168, LOC101489005, LOC101488811
Serine carboxypeptidase: LOC101501797, LOC101489529, LOC101502627, LOC101495103, LOC101504737, LOC101489005, LOC101488811
